EMBL GEMs Micromonospora krabiensis DSM 45344: Carbohydrates and related molecules
Organism: Micromonospora krabiensis DSM 45344
16 reactions and 7 genes.
The model file names no subsystems; reactions are grouped by the subsystem or pathway that their identifiers have in BiGG, VMH, KEGG or MetaCyc, so a group may be only a fragment of its pathway.

reaction | equation | compartment | EC | gene rule | PMID
AAMYL_1: Alpha amylase | Starch => Dextrin | extracellular space | 3.2.1.1 | WP_091596153.1 | -
ALDD3: Aldehyde dehydrogenase  propanal  NAD | H2O + Nicotinamide adenine dinucleotide + Propanal => 2 H+ + Nicotinamide adenine dinucleotide - reduced + Propionate (n-C3:0) | cytosol | - | WP_091592411.1 | -
ALDD31_1: Aldehyde dehydrogenase  aminoacetaldehyde  NAD | H2O + Nicotinamide adenine dinucleotide + Aminoacetaldehyde => Glycine + H+ + Nicotinamide adenine dinucleotide - reduced | cytosol | - | WP_091592411.1 | -
ALDD6: Aldehyde dehydrogenase  hexanal  NAD | H2O + Nicotinamide adenine dinucleotide + Hexanal => 2 H+ + Hexanoate (n-C6:0) + Nicotinamide adenine dinucleotide - reduced | cytosol | 1.2.1.3, 1.2.1.36, 1.2.1.48 | WP_091592411.1 | -
ARABRr: Arabinose reductase | L-Arabinose + H+ + Nicotinamide adenine dinucleotide phosphate - reduced <=> Nicotinamide adenine dinucleotide phosphate + L Arabinitol | cytosol | 1.1.1.2, 1.1.1.21 | WP_091591709.1 | -
BG_CELLB: Beta glucosidase  cellobiose | H2O + Cellobiose => 2 D-Glucose | extracellular space | 3.2.1.21, 3.2.1.74 | WP_091590515.1 | -
BG_MADG: Beta glucosidase  methyl alpha D glucoside | H2O + Alpha Methyl D glucoside => D-Glucose + Methanol | extracellular space | 3.2.1.21 | WP_091590515.1 | -
BG_MBDG: Beta glucosidase | H2O + Beta Methylglucoside => D-Glucose + Methanol | extracellular space | 3.2.1.21 | WP_091590515.1 | -
GLXCBL: Glyoxalate carboligase | 2 Glyoxylate + H+ => CO2 + 2 Hydroxy 3 oxopropanoate | cytosol | 4.1.1.47 | WP_091589316.1 | -
HOXPRx: 2 hydroxy 3 oxopropionate reductase  NAD | (R)-Glycerate + Nicotinamide adenine dinucleotide <=> H+ + Nicotinamide adenine dinucleotide - reduced + 2 Hydroxy 3 oxopropanoate | cytosol | 1.1.1, 1.1.1.60 | - | -
GNKr: Gluconokinase | ATP + D Gluconate => 6-Phospho-D-gluconate + ADP + H+ | cytosol | 2.7.1.12 | WP_091598832.1 | -
INSCR: Inositol catabolic reactions  lumped | ATP + 2-Inosose => ADP + Dihydroxyacetone phosphate + 2 H+ + Malonate semialdehyde | cytosol | - | - | -
LAAF: Alpha N arabinofuranosidase | 3 H2O + Alpha L Arabinan => 3 L-Arabinose | extracellular space | - | WP_091594756.1 | -
MCA: Methyl cis aconitase | 2-Methylcitrate <=> Methylisocitrate | cytosol | - | - | -
PGMT_B: B phosphoglucomutase | Beta D glucose 6 phosphate <=> Beta D Glucose 1 phosphate | cytosol | 5.4.2.6 | - | -
S6PG: Salicin 6 phosphate glucohydrolase | H2O + Salicin 6-phosphate => D-Glucose 6-phosphate + 2 Hydroxymethyl phenol | cytosol | 3.2.1.86 | WP_091590515.1 | -

Genes: WP_091596153.1, WP_091592411.1, WP_091591709.1, WP_091590515.1, WP_091589316.1, WP_091598832.1, WP_091594756.1